Gut microbiome atlas model msp_1656: Pyrimidine metabolism
Organism: unclassified Lachnospiraceae (metagenomic species pangenome msp_1656)
38 reactions.
The model file names no subsystems; reactions are grouped by the subsystem or pathway that their identifiers have in BiGG, VMH, KEGG or MetaCyc, so a group may be only a fragment of its pathway.

1. Cytidine-5'-monophosphate phosphohydrolase (rxn00363), EC 3.1.3.5, 3.1.3.5
   H2O + CMP => Phosphate + H+ + Cytidine  (cytosol)

2. ATP:cytidine 5'-phosphotransferase (rxn00365), EC 2.7.1.48
   ATP + Cytidine => ADP + CMP  (cytosol)

3. UTP:cytidine 5'-phosphotransferase (rxn00368), EC 2.7.1.48
   UTP + Cytidine => UDP + CMP  (cytosol)

4. GTP:cytidine 5'-phosphotransferase (rxn00369), EC 2.7.1.48
   GTP + Cytidine => GDP + CMP  (cytosol)

5. ITP:cytidine 5'-phosphotransferase (rxn00707), EC 2.7.1.48
   ITP + Cytidine => CMP + IDP  (cytosol)

6. dGTP:cytidine 5'-phosphotransferase (rxn01510), EC 2.7.1.48
   dGTP + Cytidine => CMP + dGDP  (cytosol)

7. dUTP:cytidine 5'-phosphotransferase (rxn01706), EC 2.7.1.48
   dUTP + Cytidine => CMP + dUDP  (cytosol)

8. ATP:dTMP phosphotransferase (rxn01517), EC 2.7.4.4, 2.7.4.9
   ATP + dUMP <=> ADP + dUDP  (cytosol)

9. ATP:CMP phosphotransferase (rxn00364), EC 2.7.4.14
   ATP + CMP <=> ADP + CDP  (cytosol)

10. UTP:ammonia ligase(ADP-forming) (rxn00410), EC 6.3.4.2
   ATP + NH3 + UTP <=> ADP + Phosphate + CTP + 2 H+  (cytosol)

11. UTP:ammonia ligase(ADP-forming) (rxn00412), EC 6.3.4.2
   H2O + ATP + L-Glutamine + UTP => ADP + Phosphate + L-Glutamate + CTP + 2 H+  (cytosol)

12. Carbon-dioxide:L-glutamine amido-ligase (ADP-forming, (rxn00414), EC 6.3.5.5
   H2O + 2 ATP + L-Glutamine + H2CO3 => 2 ADP + Phosphate + L-Glutamate + H+ + Carbamoylphosphate  (cytosol)

13. Orotidine-5'-phosphate carboxy-lyase (rxn00710), EC 4.1.1.23
   H+ + Orotidylic acid <=> CO2 + UMP  (cytosol)

14. ATP:nucleoside-phosphate phosphotransferase (rxn00119), EC 2.7.4.4, 2.7.4.14, 2.7.4.22, 2.7.4.-
   ATP + UMP <=> ADP + UDP  (cytosol)

15. Uridine 5'-monophosphate phosphohydrolase (rxn00708), EC 3.1.3.5, 3.1.3.5
   H2O + UMP => Phosphate + H+ + Uridine  (cytosol)

16. ATP:uridine 5'-phosphotransferase (rxn00709), EC 2.7.1.48
   ATP + Uridine => ADP + UMP  (cytosol)

17. UTP:uridine 5'-phosphotransferase (rxn00712), EC 2.7.1.48
   UTP + Uridine => UDP + UMP  (cytosol)

18. GTP:uridine 5'-phosphotransferase (rxn00713), EC 2.7.1.48
   GTP + Uridine => GDP + UMP  (cytosol)

19. ITP:uridine 5'-phosphotransferase (rxn00715), EC 2.7.1.48
   ITP + Uridine => IDP + UMP  (cytosol)

20. Uridine:orthophosphate ribosyltransferase (rxn01366), EC 2.4.2.2, 2.4.2.3
   Phosphate + H+ + Uridine <=> Uracil + Ribose 1-phosphate  (cytosol)

21. UMP:pyrophosphate phosphoribosyltransferase (rxn00711), EC 2.4.2.9
   Uracil + PRPP => PPi + UMP  (cytosol)

22. deoxyuridine:orthophosphate 2-deoxy-D-ribosyltransferase (rxn01799), EC 2.4.2.1, 2.4.2.4, 2.4.2.23, 2.4.2.2
   Phosphate + H+ + Deoxyuridine <=> Uracil + deoxyribose-1-phosphate  (cytosol)

23. dGTP:uridine 5'-phosphotransferase (rxn01370), EC 2.7.1.48
   dGTP + Uridine => UMP + dGDP  (cytosol)

24. dUTP:uridine 5'-phosphotransferase (rxn01679), EC 2.7.1.48
   Uridine + dUTP => UMP + dUDP  (cytosol)

25. (S)-Dihydroorotate amidohydrolase (rxn01465), EC 3.5.2.3
   H2O + S-Dihydroorotate <=> H+ + N-Carbamoyl-L-aspartate  (cytosol)

26. ATP:dTMP phosphotransferase (rxn01513), EC 2.7.4.12, 2.7.4.9
   ATP + dTMP <=> ADP + dTDP  (cytosol)

27. 5,6-Dihydrouracil amidohydrolase (rxn01626), EC 3.5.2.2
   H2O + Hydrouracil => H+ + 3-Ureidopropanoate  (cytosol)

28. 5,6-Dihydrothymine amidohydrolase (rxn02190), EC 3.5.2.2
   H2O + Dihydrothymine => H+ + 3-Ureidoisobutyrate  (cytosol)

29. 2',3'-Cyclic UMP 3'-nucleotidohydrolase (rxn02522), EC 3.1.4.16
   H2O + 2',3'-Cyclic UMP => 3'-UMP  (cytosol)

30. Uridine 3'-monophosphate phosphohydrolase (rxn01367), EC 3.1.3.6
   H2O + 3'-UMP => Phosphate + H+ + Uridine  (cytosol)

31. 2',3'-Cyclic CMP 3'-nucleotidohydrolase (rxn02762), EC 3.1.4.16
   H2O + 2',3'-Cyclic CMP => 3'-CMP  (cytosol)

32. Cytidine 3'-phosphate phosphohydrolase (rxn01704), EC 3.1.3.6
   H2O + 3'-CMP => Phosphate + H+ + Cytidine  (cytosol)

33. Ribonucleotide reductase: UTP (rxn05236), EC 1.17.4.2
   UTP + trdrd => H2O + dUTP + trdox  (cytosol)

34. dUTP nucleotidohydrolase (rxn01519), EC 3.6.1.19, 3.6.1.23
   H2O + dUTP => PPi + dUMP  (cytosol)

35. 5'-nucleotidase (dUMP) (rxn01521), EC 3.1.3.5, 3.1.3.5
   H2O + dUMP => Phosphate + H+ + Deoxyuridine  (cytosol)

36. ATP:deoxyuridine 5'-phosphotransferase (rxn01518), EC 2.7.1.21
   ATP + Deoxyuridine => ADP + dUMP  (cytosol)

37. TRDR (rxn05289), EC 1.6.4.5, 1.8.1.9
   NADP + trdrd => NADPH + H+ + trdox  (cytosol)

38. 2'-Deoxyuridine 5'-diphosphate:oxidized-thioredoxin (rxn06075), EC 1.17.4.1
   UDP + trdrd => H2O + dUDP + trdox  (cytosol)